RNA processing > pre-mRNA splicing > spliceosome-associated non-snRNP factor activities > SMU splicing factor complex > component SMU1
Daucus carota, MapMan bin assignment (PLAZA 5.0)

Identifier: 16.2.6.10.1
Parent bin: RNA processing > pre-mRNA splicing > spliceosome-associated non-snRNP factor activities > SMU splicing factor complex

Genes assigned to this bin (1):
- DCAR_005757
